Pathway: Carbon fixation in photosynthetic organisms - Bifidobacterium eulemuris
KEGG pathway beu00710
Organism: Bifidobacterium eulemuris (Prokaryotes > Bacteria > Actinomycetota > Bifidobacterium)
Projected from a reference pathway through KEGG orthologs, so not all of it need apply to this organism.
Class: Metabolism > Energy metabolism

## Reductive pentose phosphate cycle (Calvin cycle) (module M00165, partly present)
Step 1: CO2 + D-Ribulose 1,5-bisphosphate => 3-Phospho-D-glycerate. Reaction R00024. No gene is listed for this step.
Step 2: 3-Phospho-D-glycerate => 3-Phospho-D-glyceroyl phosphate. ATP + 3-Phospho-D-glycerate <=> ADP + 3-Phospho-D-glyceroyl phosphate (R01512, EC 2.7.2.3). Catalysed by phosphoglycerate kinase: BE0216_01555.
Step 3: 3-Phospho-D-glyceroyl phosphate => D-Glyceraldehyde 3-phosphate. D-Glyceraldehyde 3-phosphate + Orthophosphate + NAD+ <=> 3-Phospho-D-glyceroyl phosphate + NADH + H+ (R01061, EC 1.2.1.12). Catalysed by glyceraldehyde 3-phosphate dehydrogenase (phosphorylating): gap (BE0216_11460).
Step 4: D-Glyceraldehyde 3-phosphate <=> Glycerone phosphate (R01015, EC 5.3.1.1). Catalysed by triosephosphate isomerase (TIM): BE0216_01560.
Step 5: D-Glyceraldehyde 3-phosphate + Glycerone phosphate => D-Fructose 1,6-bisphosphate. D-Fructose 1,6-bisphosphate <=> Glycerone phosphate + D-Glyceraldehyde 3-phosphate (R01068, EC 4.1.2.13). Catalysed by fructose-bisphosphate aldolase, class II: fbaA (BE0216_06890).
Step 6: D-Fructose 1,6-bisphosphate => D-Fructose 6-phosphate. Reaction R00762. No gene is listed for this step.
Step 7: D-Fructose 6-phosphate + D-Glyceraldehyde 3-phosphate <=> D-Erythrose 4-phosphate + D-Xylulose 5-phosphate (R01067, EC 2.2.1.1). Catalysed by transketolase: BE0216_01600.
Step 8: D-Erythrose 4-phosphate + Glycerone phosphate => Sedoheptulose 1,7-bisphosphate. Sedoheptulose 1,7-bisphosphate <=> Glycerone phosphate + D-Erythrose 4-phosphate (R01829, EC 4.1.2.13). Catalysed by fructose-bisphosphate aldolase, class II: fbaA.
Step 9: From the product of step 7: D-Erythrose 4-phosphate + D-Fructose 6-phosphate => Sedoheptulose 7-phosphate + D-Glyceraldehyde 3-phosphate. Sedoheptulose 7-phosphate + D-Glyceraldehyde 3-phosphate <=> D-Erythrose 4-phosphate + D-Fructose 6-phosphate (R08575, EC 2.2.1.2). Catalysed by transaldolase: tal (BE0216_01595).
Step 10: From the product of step 8: Sedoheptulose 1,7-bisphosphate => Sedoheptulose 7-phosphate. Reaction R01845. No gene is listed for this step.
Step 11: Sedoheptulose 7-phosphate + D-Glyceraldehyde 3-phosphate <=> D-Ribose 5-phosphate + D-Xylulose 5-phosphate (R01641, EC 2.2.1.1). Catalysed by transketolase: BE0216_01600.
Step 12: D-Ribose 5-phosphate <=> D-Ribulose 5-phosphate (R01056, EC 5.3.1.6). Catalysed by ribose 5-phosphate isomerase A: rpiA (BE0216_05070).
Step 13: From the product of step 11: D-Xylulose 5-phosphate => D-Ribulose 5-phosphate. D-Ribulose 5-phosphate <=> D-Xylulose 5-phosphate (R01529, EC 5.1.3.1). Catalysed by ribulose-phosphate 3-epimerase: rpe (BE0216_01900).
Step 14: D-Ribulose 5-phosphate => D-Ribulose 1,5-bisphosphate. Reaction R01523. No gene is listed for this step.

## Further reactions
* Phosphoenolpyruvate => Oxaloacetate. Orthophosphate + Oxaloacetate <=> H2O + Phosphoenolpyruvate + CO2 (R00345, EC 4.1.1.31). Catalysed by phosphoenolpyruvate carboxylase: BE0216_07365.
